A KEGG organism pathway
Organism: Haliaeetus albicilla (white-tailed eagle) (Eukaryotes > Animals > Birds > Accipitriformes)
The steps and any description are KEGG's general ones. This genome's genes are matched to them by orthology.

[Genes]
* ITGA2 (104315505): LOW QUALITY PROTEIN: integrin alpha-2 [K06481]
* ITGB1 (104318188): integrin beta-1 [K05719]

The pathway described above: Virion - Rotavirus - Haliaeetus albicilla (white-tailed eagle)
KEGG pathway hald03271
Class: Genetic Information Processing > Information processing in viruses
